# Bostr.25993s0479 targets

Organism: Boechera stricta
Source: PlantRegMap
Method: promoter scan with the factor's binding motif, no further support

Genes with the motif in their promoter (468):
Bostr.6251s0138, Bostr.22252s0183, Bostr.18351s0379, Bostr.0568s0445, Bostr.29827s0253, Bostr.25993s0426, Bostr.6864s0253, Bostr.3359s0175, Bostr.10040s0249, Bostr.14282s0001, Bostr.17775s0029, Bostr.10689s0093, Bostr.30057s0021, Bostr.3288s0203, Bostr.25542s0183, Bostr.0597s0023, Bostr.10273s0333, Bostr.13129s0503, Bostr.13129s0411, Bostr.20903s0106, Bostr.7200s0076, Bostr.18351s0012, Bostr.10273s0138, Bostr.15697s0430, Bostr.3359s0072,
Bostr.7867s1564, Bostr.12659s0347, Bostr.25542s0009, Bostr.23794s0735, Bostr.30275s0318, Bostr.26833s0148, Bostr.0597s0046, Bostr.22252s0317, Bostr.30275s0191, Bostr.0568s0393, Bostr.19424s0566, Bostr.18473s0271, Bostr.5763s0050, Bostr.4824s0014, Bostr.2570s0269, Bostr.26675s0106, Bostr.7867s0235, Bostr.25993s0137, Bostr.1774s0023, Bostr.18351s0424, Bostr.7867s1550, Bostr.23794s0031, Bostr.30275s0085, Bostr.1460s0068, Bostr.6251s0099,
Bostr.7128s0001, Bostr.0124s0159, Bostr.3359s0021, Bostr.24145s0001, Bostr.2128s0155, Bostr.2983s0082, Bostr.10689s0092, Bostr.27991s0103, Bostr.3877s0029, Bostr.7867s1563, Bostr.15697s0218, Bostr.19424s0043, Bostr.18351s0017, Bostr.22252s0127, Bostr.3148s0093, Bostr.1774s0013, Bostr.0124s0101, Bostr.7200s0143, Bostr.21554s0017, Bostr.18901s0001, Bostr.2021s0123, Bostr.13158s0203, Bostr.26613s0008, Bostr.27895s0149, Bostr.2265s0001,
Bostr.2983s0048, Bostr.10273s0298, Bostr.27895s0168, Bostr.19424s0932, Bostr.12474s0002, Bostr.25993s0457, Bostr.0568s0113, Bostr.17208s0001, Bostr.16620s0001, Bostr.15697s0064, Bostr.7128s0025, Bostr.19424s0617, Bostr.0556s0368, Bostr.12659s0159, Bostr.5325s0119, Bostr.0556s0479, Bostr.24399s0075, Bostr.7867s1640, Bostr.23794s0417, Bostr.26675s0004, Bostr.0568s0101, Bostr.6128s0005, Bostr.7867s0745, Bostr.0556s0417, Bostr.29514s0002,
Bostr.15774s0229, Bostr.26675s0084, Bostr.6758s0082, Bostr.7867s1040, Bostr.13671s0222, Bostr.0556s0487, Bostr.0556s0478, Bostr.7128s0496, Bostr.25542s0157, Bostr.22252s0322, Bostr.15697s0054, Bostr.7128s0074, Bostr.7867s1532, Bostr.26833s0942, Bostr.24561s0001, Bostr.19983s0001, Bostr.26833s0943, Bostr.10273s0137, Bostr.0556s0684, Bostr.13671s0242, Bostr.26833s0032, Bostr.10273s0007, Bostr.10273s0077, Bostr.1460s0119, Bostr.0556s0260,
Bostr.7867s0106, Bostr.27991s0003, Bostr.11488s0001, Bostr.19424s0956, Bostr.22252s0002, Bostr.22252s0203, Bostr.12659s0086, Bostr.7867s0975, Bostr.13158s0021, Bostr.14547s0020, Bostr.3148s0048, Bostr.27991s0222, Bostr.7867s0623, Bostr.15774s0310, Bostr.2570s0067, Bostr.3359s0127, Bostr.2021s0108, Bostr.7128s0508, Bostr.12302s0090, Bostr.13129s0122, Bostr.7128s0659, Bostr.5325s0104, Bostr.7867s0067, Bostr.25542s0145, Bostr.20903s0113,
Bostr.6251s0153, Bostr.29827s0110, Bostr.23794s0328, Bostr.7128s0562, Bostr.10273s0126, Bostr.7867s1478, Bostr.18473s0097, Bostr.5022s0081, Bostr.20903s0198, Bostr.20505s0101, Bostr.10040s0100, Bostr.10273s0399, Bostr.7867s0790, Bostr.3877s0051, Bostr.19424s0109, Bostr.3877s0031, Bostr.7867s1522, Bostr.19424s0758, Bostr.26833s0450, Bostr.19424s1120, Bostr.24513s0059, Bostr.19424s0306, Bostr.25993s0433, Bostr.21524s0001, Bostr.26128s0002,
Bostr.18473s0175, Bostr.13129s0482, Bostr.26833s0569, Bostr.7867s0472, Bostr.22495s0006, Bostr.5763s0014, Bostr.14547s0006, Bostr.19424s0976, Bostr.5325s0073, Bostr.3148s0052, Bostr.25219s0015, Bostr.14547s0005, Bostr.13671s0176, Bostr.26833s0317, Bostr.8819s0101, Bostr.26833s0585, Bostr.18473s0186, Bostr.3148s0126, Bostr.29827s0027, Bostr.18473s0158, Bostr.26527s0373, Bostr.29827s0186, Bostr.19424s1077, Bostr.15697s0026, Bostr.7867s0471,
Bostr.13129s0490, Bostr.5022s0151, Bostr.7522s0001, Bostr.30275s0150, Bostr.30275s0321, Bostr.3148s0035, Bostr.19424s0040, Bostr.19424s0937, Bostr.23794s0252, Bostr.25542s0156, Bostr.11008s0002, Bostr.25993s0446, Bostr.7867s0729, Bostr.19424s0356, Bostr.18351s0029, Bostr.3640s0167, Bostr.7867s0450, Bostr.29514s0021, Bostr.18473s0334, Bostr.13158s0322, Bostr.22252s0318, Bostr.18351s0073, Bostr.23794s0828, Bostr.7867s0406, Bostr.0597s0115,
Bostr.10012s0001, Bostr.23794s0411, Bostr.18473s0081, Bostr.10040s0101, Bostr.12659s0346, Bostr.13671s0285, Bostr.19424s0482, Bostr.26527s0374, Bostr.1774s0027, Bostr.0556s0472, Bostr.5342s0003, Bostr.20129s0015, Bostr.15774s0232, Bostr.17091s0001, Bostr.25849s0031, Bostr.24513s0025, Bostr.19424s0400, Bostr.23794s0364, Bostr.20505s0063, Bostr.2570s0102, Bostr.10689s0111, Bostr.7128s0591, Bostr.5224s0024, Bostr.29827s0264, Bostr.25004s0002,
Bostr.10199s0060, Bostr.5325s0043, Bostr.0568s0230, Bostr.3288s0125, Bostr.6251s0139, Bostr.23794s0858, Bostr.13129s0372, Bostr.23794s0737, Bostr.18473s0315, Bostr.9600s0011, Bostr.26833s0469, Bostr.1460s0135, Bostr.2570s0268, Bostr.7867s0885, Bostr.7867s1086, Bostr.13671s0450, Bostr.29827s0122, Bostr.16335s0015, Bostr.27895s0079, Bostr.18473s0371, Bostr.7128s0153, Bostr.10273s0152, Bostr.22252s0053, Bostr.19424s0257, Bostr.26959s0329,
Bostr.11774s0005, Bostr.22252s0253, Bostr.26675s0184, Bostr.2902s0372, Bostr.19424s1109, Bostr.2392s0002, Bostr.26833s0180, Bostr.30275s0048, Bostr.0568s0023, Bostr.29223s0021, Bostr.15697s0061, Bostr.23794s0824, Bostr.29827s0291, Bostr.7128s0066, Bostr.16335s0026, Bostr.3148s0214, Bostr.12659s0089, Bostr.26833s0041, Bostr.0556s0297, Bostr.15774s0319, Bostr.15774s0077, Bostr.13671s0023, Bostr.13158s0132, Bostr.13175s0028, Bostr.13129s0142,
Bostr.12302s0089, Bostr.26833s0162, Bostr.19424s0041, Bostr.29044s0101, Bostr.27991s0198, Bostr.20129s0455, Bostr.6758s0058, Bostr.10273s0233, Bostr.24513s0015, Bostr.3148s0279, Bostr.18473s0328, Bostr.26833s0503, Bostr.25219s0569, Bostr.26675s0401, Bostr.26833s0951, Bostr.20129s0159, Bostr.17584s0005, Bostr.26326s0139, Bostr.3751s0020, Bostr.21132s0012, Bostr.25463s0372, Bostr.18473s0172, Bostr.15697s0407, Bostr.29827s0295, Bostr.25570s0020,
Bostr.26675s0114, Bostr.24399s0039, Bostr.11585s0001, Bostr.26128s0001, Bostr.8819s0180, Bostr.15774s0284, Bostr.23794s0365, Bostr.2128s0154, Bostr.2983s0024, Bostr.7128s0024, Bostr.6251s0016, Bostr.18473s0318, Bostr.16457s0001, Bostr.29827s0244, Bostr.10273s0202, Bostr.7867s0337, Bostr.25993s0458, Bostr.13129s0078, Bostr.22157s0023, Bostr.18351s0033, Bostr.12302s0097, Bostr.7867s1171, Bostr.3359s0176, Bostr.23146s0001, Bostr.2021s0092,
Bostr.26326s0136, Bostr.26833s0097, Bostr.10040s0088, Bostr.13208s0028, Bostr.18473s0263, Bostr.26959s0154, Bostr.25993s0284, Bostr.3148s0061, Bostr.2128s0165, Bostr.26959s0242, Bostr.10273s0343, Bostr.3288s0102, Bostr.23794s0337, Bostr.0556s0525, Bostr.20129s0331, Bostr.18351s0322, Bostr.13158s0286, Bostr.15774s0269, Bostr.18473s0316, Bostr.0556s0068, Bostr.13158s0204, Bostr.12659s0366, Bostr.7200s0024, Bostr.26833s0470, Bostr.23794s0334,
Bostr.19424s0093, Bostr.29827s0277, Bostr.23794s0557, Bostr.25219s0341, Bostr.10273s0189, Bostr.12302s0016, Bostr.3359s0020, Bostr.22252s0281, Bostr.0568s0468, Bostr.7903s0079, Bostr.0568s0513, Bostr.25219s0156, Bostr.15697s0119, Bostr.7867s1252, Bostr.7867s0114, Bostr.22252s0283, Bostr.25993s0053, Bostr.24399s0010, Bostr.26833s0468, Bostr.15697s0113, Bostr.29514s0049, Bostr.10040s0333, Bostr.29223s0119, Bostr.13158s0178, Bostr.26527s0135,
Bostr.20129s0388, Bostr.12659s0109, Bostr.24399s0068, Bostr.3640s0092, Bostr.25993s0120, Bostr.0556s0130, Bostr.26527s0260, Bostr.26959s0118, Bostr.7365s0001, Bostr.19424s1021, Bostr.15697s0213, Bostr.0597s0100, Bostr.25004s0001, Bostr.21524s0002, Bostr.29827s0133, Bostr.30275s0322, Bostr.12659s0318, Bostr.26959s0315, Bostr.25463s0256, Bostr.10273s0445, Bostr.23794s0734, Bostr.18351s0425, Bostr.13129s0063, Bostr.6758s0002, Bostr.22252s0142,
Bostr.20903s0083, Bostr.5224s0017, Bostr.2902s0365, Bostr.14477s0001, Bostr.29827s0028, Bostr.25219s0126, Bostr.7200s0070, Bostr.22929s0001, Bostr.13158s0288, Bostr.12659s0088, Bostr.7867s0336, Bostr.15697s0408, Bostr.20415s0001, Bostr.28243s0067, Bostr.15774s0052, Bostr.12302s0152, Bostr.0124s0152, Bostr.0568s0024, Bostr.2128s0172, Bostr.13158s0331, Bostr.22252s0325, Bostr.22157s0167, Bostr.6864s0200, Bostr.20055s0073, Bostr.0556s0486,
Bostr.12659s0092, Bostr.7867s0535, Bostr.6864s0006, Bostr.19424s1022, Bostr.13129s0040, Bostr.19424s0996, Bostr.3640s0094, Bostr.27895s0148, Bostr.10273s0265, Bostr.10199s0065, Bostr.21879s0001, Bostr.18351s0155, Bostr.26959s0181, Bostr.13175s0085, Bostr.26833s0579, Bostr.7365s0023, Bostr.7867s0976, Bostr.25993s0302
